# Phldb1
Organism: Rattus norvegicus (translated from human by orthology)
Modification: phosphorylation
Evidence: text mining, prediction, high-throughput screens or automatic expansion of pathway diagrams; not curated as such by hand; the effect may be indirect

Proteins and sites reported downstream:
- Rps6kb1: Thr389 [REACH; PMID 20587420]; Thr412 [REACH; PMID 20587420]